Lysine metabolism in Coprococcus comes ERR1022290
Subsystem of AGORA2 Coprococcus comes ERR1022290, a genome-scale metabolic model of Coprococcus comes ERR1022290, version 2.01. It holds 6 reactions and 3 genes.

1. L,L-diaminopimelate aminotransferase, EC 2.6.1.83
   LL-2,6-Diaminoheptanedioate + 2-Oxoglutarate ⇌ L-glutamate + Water + proton + 2,3,4,5-Tetrahydrodipicolinate  (cytosol)
   Genes: ERR1022290.contigs.RAST.CDS.414

2. diaminopimelate epimerase, EC 5.1.1.7
   LL-2,6-Diaminoheptanedioate ⇌ meso-2,6-Diaminoheptanedioate  (cytosol)
   Genes: ERR1022290.contigs.RAST.CDS.415

3. diaminopimelate decarboxylase, EC 4.1.1.20
   meso-2,6-Diaminoheptanedioate + proton → Carbon dioxide + L-lysine  (cytosol)
   Genes: ERR1022290.contigs.RAST.CDS.447

4. dihydrodipicolinate synthase, EC 4.3.3.7
   L-Aspartate 4-semialdehyde + Pyruvate → 2,3-Dihydrodipicolinate + 2 Water + proton  (cytosol)

5. dihydrodipicolinate reductase (NADPH), EC 1.3.1.26
   2,3-Dihydrodipicolinate + proton + Nicotinamide adenine dinucleotide phosphate - reduced → Nicotinamide adenine dinucleotide phosphate + 2,3,4,5-Tetrahydrodipicolinate  (cytosol)

6. L-2-Amino-6-oxopimelate conversion to 2,3,4,5-Tetrahydrodipicolinate (spontaneous)
   L-2-Amino-6-oxopimelate → Water + proton + 2,3,4,5-Tetrahydrodipicolinate  (cytosol)